A KEGG organism pathway
Organism: Streptomyces violaceoruber (Prokaryotes > Bacteria > Actinomycetota > Streptomyces)
Projected from a reference pathway through KEGG orthologs, so not all of it need apply to this organism.

[Reactions]
- L-Tyrosine <=> 3-(4-Hydroxyphenyl)pyruvate. L-Tyrosine + 2-Oxoglutarate <=> 3-(4-Hydroxyphenyl)pyruvate + L-Glutamate (R00734, EC 2.6.1.1, 2.6.1.9). Catalysed by aspartate aminotransferase: B1H20_21535; histidinol-phosphate aminotransferase: B1H20_06290, B1H20_07155, B1H20_17415.
- Prephenate => 3-(4-Hydroxyphenyl)pyruvate. Prephenate + NAD+ <=> 3-(4-Hydroxyphenyl)pyruvate + CO2 + NADH + H+ (R01728, EC 1.3.1.12). Catalysed by prephenate dehydrogenase: B1H20_05805.

The pathway described above: Novobiocin biosynthesis - Streptomyces violaceoruber
KEGG pathway svu00401
Class: Metabolism > Biosynthesis of other secondary metabolites
